Organism: Phoenix dactylifera. Proteins placed by automatic annotation (unreviewed entries).

Member: tetrahydrofolate synthase (EC 6.3.2.17). Genes: LOC103714678 (A0A8B7CIW7), LOC103716769 (A0A8B7CNR6)
  (6S)-5,6,7,8-tetrahydrofolyl-(gamma-L-Glu)(n) + L-glutamate + ATP = (6S)-5,6,7,8-tetrahydrofolyl-(gamma-L-Glu)(n+1) + ADP + phosphate + H(+) [RHEA:10580]

Pathway: tetrahydrofolylpolyglutamate biosynthesis (cofactor biosynthesis) in Phoenix dactylifera.
